Organism: Liquorilactobacillus mali KCTC 3596 = DSM 20444. Proteins placed by automatic annotation (unreviewed entries).

Member: D-alanine--[D-alanyl-carrier protein] ligase (EC 6.2.1.54). Genes: dltA (FD00_GL000132, J1F4G2)
  holo-[D-alanyl-carrier protein] + D-alanine + ATP = D-alanyl-[D-alanyl-carrier protein] + AMP + diphosphate [RHEA:55132]
Other members. Genes: FD00_GL000133 (J0L0F2), dltC (FD00_GL000134, J1F4J6), FD00_GL000135 (A0A0R2E797)

Pathway: lipoteichoic acid biosynthesis (cell wall biogenesis) in Liquorilactobacillus mali KCTC 3596 = DSM 20444.
